A KEGG organism pathway
Organism: Desulfococcus multivorans (Prokaryotes > Bacteria > Thermodesulfobacteriota > Desulfococcus)
Derived from the reference map by orthology, which does not show that the pathway is active here.

Reaction sequence 1 (genes listed for only part of it)
(1) Palmitoyl-CoA => trans-Hexadec-2-enoyl-CoA. Palmitoyl-CoA + FAD <=> trans-Hexadec-2-enoyl-CoA + FADH2 (R01279, EC 1.3.8.7). Catalysed by acyl-CoA dehydrogenase: acdA3 (Dmul_11600).
(2) trans-Hexadec-2-enoyl-CoA <=> (S)-3-Hydroxyhexadecanoyl-CoA. Reaction R04738. No gene is listed for this step.
(3) (S)-3-Hydroxyhexadecanoyl-CoA <=> 3-Oxopalmitoyl-CoA. (S)-3-Hydroxyhexadecanoyl-CoA + NAD+ <=> 3-Oxopalmitoyl-CoA + NADH + H+ (R04737, EC 1.1.1.35). Catalysed by 3-hydroxyacyl-CoA dehydrogenase: hbd6 (Dmul_39300); 3-hydroxyacyl-CoA dehydrogenase: fadB (Dmul_09220).
(4) 3-Oxopalmitoyl-CoA <=> Tetradecanoyl-CoA + Acetyl-CoA. Tetradecanoyl-CoA + Acetyl-CoA <=> CoA + 3-Oxopalmitoyl-CoA (R03991, EC 2.3.1.16). Catalysed by acetyl-CoA acyltransferase: fadA (Dmul_09210).
(5) Tetradecanoyl-CoA => trans-Tetradec-2-enoyl-CoA. Tetradecanoyl-CoA + FAD <=> trans-Tetradec-2-enoyl-CoA + FADH2 (R03990, EC 1.3.8.7). Catalysed by acyl-CoA dehydrogenase: acdA3.
(6) trans-Tetradec-2-enoyl-CoA <=> (S)-3-Hydroxytetradecanoyl-CoA. Reaction R04740. No gene is listed for this step.
(7) (S)-3-Hydroxytetradecanoyl-CoA <=> 3-Oxotetradecanoyl-CoA. (S)-3-Hydroxytetradecanoyl-CoA + NAD+ <=> 3-Oxotetradecanoyl-CoA + NADH (R04739, EC 1.1.1.35). Catalysed by 3-hydroxyacyl-CoA dehydrogenase: hbd6; 3-hydroxyacyl-CoA dehydrogenase: fadB.
(8) 3-Oxotetradecanoyl-CoA <=> Lauroyl-CoA + Acetyl-CoA. Lauroyl-CoA + Acetyl-CoA <=> CoA + 3-Oxotetradecanoyl-CoA (R03858, EC 2.3.1.16). Catalysed by acetyl-CoA acyltransferase: fadA.
(9) Lauroyl-CoA => 2-trans-Dodecenoyl-CoA. Lauroyl-CoA + FAD <=> 2-trans-Dodecenoyl-CoA + FADH2 (R03857, EC 1.3.8.7). Catalysed by acyl-CoA dehydrogenase: acdA3.
(10) 2-trans-Dodecenoyl-CoA <=> (S)-3-Hydroxydodecanoyl-CoA. Reaction R04170. No gene is listed for this step.
(11) (S)-3-Hydroxydodecanoyl-CoA <=> 3-Oxododecanoyl-CoA. (S)-3-Hydroxydodecanoyl-CoA + NAD+ <=> 3-Oxododecanoyl-CoA + NADH + H+ (R04741, EC 1.1.1.35). Catalysed by 3-hydroxyacyl-CoA dehydrogenase: hbd6; 3-hydroxyacyl-CoA dehydrogenase: fadB.
(12) 3-Oxododecanoyl-CoA <=> Decanoyl-CoA + Acetyl-CoA. Decanoyl-CoA + Acetyl-CoA <=> CoA + 3-Oxododecanoyl-CoA (R04742, EC 2.3.1.16). Catalysed by acetyl-CoA acyltransferase: fadA.
(13) Decanoyl-CoA => trans-Dec-2-enoyl-CoA. Decanoyl-CoA + FAD <=> trans-Dec-2-enoyl-CoA + FADH2 (R04754, EC 1.3.8.7). Catalysed by acyl-CoA dehydrogenase: acdA3.
(14) trans-Dec-2-enoyl-CoA <=> (S)-Hydroxydecanoyl-CoA. Reaction R04744. No gene is listed for this step.
(15) (S)-Hydroxydecanoyl-CoA <=> 3-Oxodecanoyl-CoA. (S)-Hydroxydecanoyl-CoA + NAD+ <=> 3-Oxodecanoyl-CoA + NADH + H+ (R04743, EC 1.1.1.35). Catalysed by 3-hydroxyacyl-CoA dehydrogenase: hbd6; 3-hydroxyacyl-CoA dehydrogenase: fadB.
(16) 3-Oxodecanoyl-CoA <=> Octanoyl-CoA + Acetyl-CoA. Octanoyl-CoA + Acetyl-CoA <=> CoA + 3-Oxodecanoyl-CoA (R03778, EC 2.3.1.16). Catalysed by acetyl-CoA acyltransferase: fadA.
(17) Octanoyl-CoA => trans-Oct-2-enoyl-CoA. Octanoyl-CoA + FAD <=> trans-Oct-2-enoyl-CoA + FADH2 (R03777, EC 1.3.8.7). Catalysed by acyl-CoA dehydrogenase: acdA3.
(18) trans-Oct-2-enoyl-CoA <=> (S)-3-Hydroxyoctanoyl-CoA. Reaction R04746. No gene is listed for this step.
(19) (S)-3-Hydroxyoctanoyl-CoA <=> 3-Oxooctanoyl-CoA. (S)-3-Hydroxyoctanoyl-CoA + NAD+ <=> 3-Oxooctanoyl-CoA + NADH + H+ (R04745, EC 1.1.1.35). Catalysed by 3-hydroxyacyl-CoA dehydrogenase: hbd6; 3-hydroxyacyl-CoA dehydrogenase: fadB.
(20) 3-Oxooctanoyl-CoA <=> Hexanoyl-CoA + Acetyl-CoA. Hexanoyl-CoA + Acetyl-CoA <=> CoA + 3-Oxooctanoyl-CoA (R04747, EC 2.3.1.16). Catalysed by acetyl-CoA acyltransferase: fadA.
(21) Hexanoyl-CoA => trans-Hex-2-enoyl-CoA. Hexanoyl-CoA + FAD <=> trans-Hex-2-enoyl-CoA + FADH2 (R04751, EC 1.3.8.7). Catalysed by acyl-CoA dehydrogenase: acdA3.
(22) trans-Hex-2-enoyl-CoA <=> (S)-Hydroxyhexanoyl-CoA. Reaction R04749. No gene is listed for this step.
(23) (S)-Hydroxyhexanoyl-CoA <=> 3-Oxohexanoyl-CoA. (S)-Hydroxyhexanoyl-CoA + NAD+ <=> 3-Oxohexanoyl-CoA + NADH + H+ (R04748, EC 1.1.1.35). Catalysed by 3-hydroxyacyl-CoA dehydrogenase: hbd6; 3-hydroxyacyl-CoA dehydrogenase: fadB.
(24) 3-Oxohexanoyl-CoA <=> Butanoyl-CoA + Acetyl-CoA. Acetyl-CoA + Butanoyl-CoA <=> CoA + 3-Oxohexanoyl-CoA (R01177, EC 2.3.1.16, 2.3.1.9). Catalysed by acetyl-CoA C-acetyltransferase: thlA (Dmul_30450), atoB1 (Dmul_00850), atoB2 (Dmul_11540), Dmul_24960, thlA (Dmul_03570), Dmul_24650, Dmul_24750; acetyl-CoA acyltransferase: fadA.
(25) Butanoyl-CoA => Crotonoyl-CoA. Butanoyl-CoA + FAD <=> FADH2 + Crotonoyl-CoA (R01175, EC 1.3.8.7). Catalysed by acyl-CoA dehydrogenase: acdA3.
(26) Crotonoyl-CoA <=> (S)-3-Hydroxybutanoyl-CoA. Reaction R03026. No gene is listed for this step.
(27) (S)-3-Hydroxybutanoyl-CoA <=> Acetoacetyl-CoA. (S)-3-Hydroxybutanoyl-CoA + NAD+ <=> Acetoacetyl-CoA + NADH + H+ (R01975, EC 1.1.1.35). Catalysed by 3-hydroxyacyl-CoA dehydrogenase: hbd6; 3-hydroxyacyl-CoA dehydrogenase: fadB.
(28) Acetoacetyl-CoA <=> Acetyl-CoA. 2 Acetyl-CoA <=> CoA + Acetoacetyl-CoA (R00238, EC 2.3.1.16, 2.3.1.9). Catalysed by acetyl-CoA C-acetyltransferase: thlA, atoB1, atoB2, Dmul_24960, Dmul_24650, Dmul_24750; acetyl-CoA acyltransferase: fadA.

Further reactions
Hexadecanoic acid <=> Palmitoyl-CoA. ATP + Hexadecanoic acid + CoA <=> AMP + Palmitoyl-CoA + Diphosphate (R01280, EC 6.2.1.3). Catalysed by long-chain-fatty-acid---CoA ligase: fadD1 (Dmul_08540), fadD3 (Dmul_24630), fadD5 (Dmul_28300), fadD6 (Dmul_36880).
Primary alcohol <=> Aldehyde. Primary alcohol + NAD+ <=> Aldehyde + NADH + H+ (R00623, EC 1.1.1.1). Catalysed by alcohol dehydrogenase: acdA8 (Dmul_28240); alcohol dehydrogenase, propanol-preferring: Dmul_16540; alcohol dehydrogenase: adh (Dmul_28270).

Name of this pathway: Fatty acid degradation - Desulfococcus multivorans
KEGG pathway dml00071
Class: Metabolism > Lipid metabolism

Modules complete in this genome
beta-Oxidation, acyl-CoA synthesis (M00086)
